UDP-alpha-D-glucuronate biosynthesis in Drosophila guanche

Class: Nucleotide-sugar biosynthesis. Proteins placed by automatic annotation (unreviewed entries).

Sub-pathway: UDP-alpha-D-glucuronate from UDP-alpha-D-glucose
Step 1 of 1: UDP-glucose 6-dehydrogenase (EC 1.1.1.22). Genes: DGUA_6G015083 (A0A3B0KFU0)
  UDP-alpha-D-glucose + 2 NAD(+) + H2O = UDP-alpha-D-glucuronate + 2 NADH + 3 H(+) [RHEA:23596]
